Protein sumoylation in Planoprotostelium fungivorum

Class: Protein modification. Proteins placed by automatic annotation (unreviewed entries).

Other members. Genes: PROFUN_10326 (A0A2P6NDT2), PROFUN_08888 (A0A2P6NIT5), PROFUN_06931 (A0A2P6NN17)
